Organism: Microbotryum intermedium. Proteins placed by automatic annotation (unreviewed entries).

Sub-pathway: L-homoserine from L-aspartate
Step 3 of 3: homoserine dehydrogenase (EC 1.1.1.3). Genes: BQ2448_6392 (A0A238FJK2)
  L-homoserine + NADP(+) = L-aspartate 4-semialdehyde + NADPH + H(+) [RHEA:15761]

Not placed at a step:
Other members. Genes: BQ2448_6049 (A0A238FLG6)

Pathway: L-methionine biosynthesis via de novo pathway (amino-acid biosynthesis) in Microbotryum intermedium.
